A KEGG organism pathway
Organism: Gimibacter soli (Prokaryotes > Bacteria > Alphaproteobacteria > Gimibacter)
Projected from a reference pathway through KEGG orthologs, so not all of it need apply to this organism.

Reaction sequence 1
1. D-Fructose 6-phosphate => D-Glucosamine 6-phosphate. L-Glutamine + D-Fructose 6-phosphate <=> L-Glutamate + D-Glucosamine 6-phosphate (R00768, EC 2.6.1.16). Catalysed by glutamine---fructose-6-phosphate transaminase (isomerizing): glmS (PH603_05130), PH603_16165.
2. D-Glucosamine 6-phosphate <=> alpha-D-Glucosamine 1-phosphate. alpha-D-Glucosamine 1-phosphate <=> D-Glucosamine 6-phosphate (R02060, EC 5.4.2.10). Catalysed by phosphoglucosamine mutase: glmM (PH603_14670).
3. alpha-D-Glucosamine 1-phosphate => N-Acetyl-alpha-D-glucosamine 1-phosphate. Acetyl-CoA + alpha-D-Glucosamine 1-phosphate <=> CoA + N-Acetyl-alpha-D-glucosamine 1-phosphate (R05332, EC 2.3.1.157). Catalysed by bifunctional UDP-N-acetylglucosamine pyrophosphorylase / glucosamine-1-phosphate N-acetyltransferase: glmU (PH603_05135).
4. N-Acetyl-alpha-D-glucosamine 1-phosphate => UDP-N-acetyl-alpha-D-glucosamine. UTP + N-Acetyl-alpha-D-glucosamine 1-phosphate <=> Diphosphate + UDP-N-acetyl-alpha-D-glucosamine (R00416, EC 2.7.7.23). Catalysed by bifunctional UDP-N-acetylglucosamine pyrophosphorylase / glucosamine-1-phosphate N-acetyltransferase: glmU.
5. UDP-N-acetyl-alpha-D-glucosamine => UDP-N-acetyl-3-(1-carboxyvinyl)-D-glucosamine. Phosphoenolpyruvate + UDP-N-acetyl-alpha-D-glucosamine <=> UDP-N-acetyl-3-(1-carboxyvinyl)-D-glucosamine + Orthophosphate (R00660, EC 2.5.1.7). Catalysed by UDP-N-acetylglucosamine 1-carboxyvinyltransferase: murA (PH603_03700).
6. UDP-N-acetyl-3-(1-carboxyvinyl)-D-glucosamine => UDP-N-acetylmuramate. UDP-N-acetylmuramate + NAD+ <=> UDP-N-acetyl-3-(1-carboxyvinyl)-D-glucosamine + NADH + H+ (R03191, EC 1.3.1.98). Catalysed by UDP-N-acetylmuramate dehydrogenase: murB (PH603_06735). Alternatively: UDP-N-acetylmuramate + NADP+ <=> UDP-N-acetyl-3-(1-carboxyvinyl)-D-glucosamine + NADPH + H+ (R03192, EC 1.3.1.98). Catalysed by UDP-N-acetylmuramate dehydrogenase: murB.

Reaction sequence 2
1. D-Fructose 6-phosphate <=> D-Mannose 6-phosphate. D-Mannose 6-phosphate <=> D-Fructose 6-phosphate (R00772, EC 5.3.1.8). Catalysed by mannose-1-phosphate guanylyltransferase / mannose-6-phosphate isomerase: PH603_05100.
2. D-Mannose 6-phosphate <=> D-Mannose 1-phosphate (R01818, EC 5.4.2.8). Catalysed by phosphomannomutase: PH603_07965.
3. D-Mannose 1-phosphate <=> GDP-mannose. GTP + D-Mannose 1-phosphate <=> Diphosphate + GDP-mannose (R00885, EC 2.7.7.13). Catalysed by mannose-1-phosphate guanylyltransferase / mannose-6-phosphate isomerase: PH603_05100.

Reaction sequence 3
1. UDP-glucose => UDP-glucuronate. UDP-glucose + H2O + 2 NAD+ <=> UDP-glucuronate + 2 NADH + 2 H+ (R00286, EC 1.1.1.22). Catalysed by UDPglucose 6-dehydrogenase: PH603_02135, PH603_10955.
2. UDP-glucuronate <=> UDP-D-galacturonate (R01385, EC 5.1.3.6). Catalysed by UDP-glucuronate 4-epimerase: PH603_14500.

Reaction sequence 4 (genes listed for only part of it)
1. 1,6-Anhydro-N-acetyl-beta-muramate => N-Acetylmuramic acid 6-phosphate. ATP + 1,6-Anhydro-N-acetyl-beta-muramate + H2O <=> ADP + N-Acetylmuramic acid 6-phosphate (R12755, EC 2.7.1.170). Catalysed by anhydro-N-acetylmuramic acid kinase: PH603_09535.
2. N-Acetylmuramic acid 6-phosphate => N-Acetylmuramate. Reaction R11785. No gene is listed for this step.
3. N-Acetylmuramate => N-Acetylmuramic acid alpha-1-phosphate. N-Acetylmuramate + ATP <=> N-Acetylmuramic acid alpha-1-phosphate + ADP (R11024, EC 2.7.1.221). Catalysed by N-acetylmuramate 1-kinase: PH603_06525.
4. N-Acetylmuramic acid alpha-1-phosphate => UDP-N-acetylmuramate. N-Acetylmuramic acid alpha-1-phosphate + UTP <=> UDP-N-acetylmuramate + Diphosphate (R11025, EC 2.7.7.99). Catalysed by N-acetyl-alpha-D-muramate 1-phosphate uridylyltransferase: PH603_00240.

Reaction sequence 5 (genes listed for only part of it)
1. alpha-D-Glucose => alpha-D-Glucose 6-phosphate. ATP + alpha-D-Glucose <=> ADP + alpha-D-Glucose 6-phosphate (R01786, EC 2.7.1.2). Catalysed by glucokinase: glk (PH603_00685), glk (PH603_16235).
2. alpha-D-Glucose 6-phosphate <=> D-Glucose 1-phosphate. Reaction R00959. No gene is listed for this step.
3. D-Glucose 1-phosphate <=> UDP-glucose. UTP + D-Glucose 1-phosphate <=> Diphosphate + UDP-glucose (R00289, EC 2.7.7.9). Catalysed by UTP--glucose-1-phosphate uridylyltransferase: galU (PH603_05105).

Further reactions
* UDP-glucose <=> UDP-alpha-D-galactose (R00291, EC 5.1.3.2). Catalysed by UDP-glucose 4-epimerase: galE (PH603_05020).
* N-Acetyl-D-glucosamine 6-phosphate => D-Glucosamine 6-phosphate. N-Acetyl-D-glucosamine 6-phosphate + H2O <=> D-Glucosamine 6-phosphate + Acetate (R02059, EC 3.5.1.25). Catalysed by N-acetylglucosamine-6-phosphate deacetylase: nagA (PH603_16170).
* N-Acetyl-D-glucosamine => N-Acetyl-alpha-D-glucosamine 1-phosphate. N-Acetyl-D-glucosamine + ATP <=> N-Acetyl-alpha-D-glucosamine 1-phosphate + ADP (R08968, EC 2.7.1.162, 2.7.1.-). Catalysed by N-acetylmuramate 1-kinase: PH603_06525.
* Chitobiose => N-Acetyl-D-glucosamine. Chitobiose + H2O <=> 2 N-Acetyl-D-glucosamine (R00022, EC 3.2.1.52). Catalysed by beta-N-acetylhexosaminidase: nagZ (PH603_11330); hexosaminidase: PH603_16210.
* alpha-D-Glucose 6-phosphate <=> beta-D-Fructose 6-phosphate (R02740, EC 5.3.1.9). Catalysed by glucose-6-phosphate isomerase: PH603_05110.
* alpha-D-Glucose 6-phosphate <=> D-Fructose 6-phosphate (R13199, EC 5.3.1.9). Catalysed by glucose-6-phosphate isomerase: PH603_05110.
* D-Glucose 1-phosphate => dTDP-glucose. dTTP + D-Glucose 1-phosphate <=> Diphosphate + dTDP-glucose (R02328, EC 2.7.7.24). Catalysed by glucose-1-phosphate thymidylyltransferase: rfbA (PH603_05075).
* 1,4-beta-D-Xylan => D-Xylose. D-Xylose + 1,4-beta-D-Xylan <=> 1,4-beta-D-Xylan + H2O (R01433, EC 3.2.1.37). Catalysed by xylan 1,4-beta-xylosidase: PH603_14275.
* D-Mannose => D-Mannose 6-phosphate. Protein N(pi)-phospho-L-histidine + D-Mannose <=> Protein histidine + D-Mannose 6-phosphate (R02630, EC 2.7.1.191). Catalysed by mannose PTS system EIIA component: PH603_00275.
* GDP-mannose <=> GDP-L-galactose (R00889, EC 5.1.3.18). Catalysed by GDP-D-mannose 3', 5'-epimerase: PH603_10945.
* GDP-mannose <=> GDP-L-gulose (R07672, EC 5.1.3.18). Catalysed by GDP-D-mannose 3', 5'-epimerase: PH603_10945.
* D-Fructose => D-Fructose 6-phosphate. ATP + D-Fructose <=> ADP + D-Fructose 6-phosphate (R00760, EC 2.7.1.4). Catalysed by fructokinase: PH603_06070, PH603_12910.

This pathway is Amino sugar and nucleotide sugar metabolism - Gimibacter soli.
KEGG pathway gso00520
Class: Metabolism > Glycan biosynthesis and metabolism

Modules complete in this genome
* UDP-GlcNAc biosynthesis, prokaryotes, Fru-6P => UDP-GlcNAc (M00909)
* UDP-MurNAc biosynthesis, Fru-6P => UDP-MurNAc (M00995)
* UDP-GlcA/GalA biosynthesis, UDP-Glc => UDP-GlcA => UDP-GalA (M00999)
* GDP-Man biosynthesis, Fru-6P => GDP-Man (M01000)
